Lipoprotein biosynthesis (diacylglyceryl transfer) in Mycolicibacterium iranicum

Class: Protein modification. Proteins placed by automatic annotation (unreviewed entries).

Member: phosphatidylglycerol--prolipoprotein diacylglyceryl transferase (EC 2.5.1.145). Genes: lgt (FHR72_002061, A0A839Q528)
  L-cysteinyl-[prolipoprotein] + a 1,2-diacyl-sn-glycero-3-phospho-(1'-sn-glycerol) = an S-1,2-diacyl-sn-glyceryl-L-cysteinyl-[prolipoprotein] + sn-glycerol 1-phosphate + H(+) [RHEA:56712]
